MapMan bin: Cell wall organisation > pectin > rhamnogalacturonan II > biosynthesis > 1,3-alpha-D-xylosyltransferase
Species: Populus trichocarpa
Database: MapMan bin assignment (PLAZA 5.0)
Identifier: 21.3.3.1.1
Parent bin: Cell wall organisation > pectin > rhamnogalacturonan II > biosynthesis

Genes assigned to this bin (2):
- LOC7457370 (UDP-D-xylose:L-fucose alpha-1,3-D-xylosyltransferase MGP4)
- LOC7492743 (UDP-D-xylose:L-fucose alpha-1,3-D-xylosyltransferase MGP4)
